Ribosome 50S subunit in Bradymonas sediminis FA350

Genome GCF_003258315.1 (Other_Proteobacteria); 33 of 33 orthologous groups present.

- RplA, Ribosomal protein L1 (COG0081): DN745_RS18010 (WP_111337094.1, 234 aa)
- RplB, Ribosomal protein L2 (COG0090): DN745_RS01020 (WP_111331324.1, 278 aa)
- RplC, Ribosomal protein L3 (COG0087): DN745_RS07355 (WP_111333445.1, 226 aa)
- RplD, Ribosomal protein L4 (COG0088): DN745_RS01010 (WP_111331320.1, 216 aa)
- RplE, Ribosomal protein L5 (COG0094): DN745_RS01065 (WP_111331342.1, 185 aa)
- RplF, Ribosomal protein L6P/L9E (COG0097): DN745_RS01080 (WP_111331348.1, 179 aa)
- RplI, Ribosomal protein L9 (COG0359): DN745_RS11445 (WP_111334974.1, 147 aa)
- RplJ, Ribosomal protein L10 (COG0244): DN745_RS18015 (WP_162687774.1, 174 aa)
- RplK, Ribosomal protein L11 (COG0080): DN745_RS18005 (WP_111337790.1, 141 aa)
- RplL, Ribosomal protein L7/L12 (COG0222): DN745_RS07770 (WP_111333577.1, 468 aa), DN745_RS18020 (WP_111337097.1, 126 aa)
- RplM, Ribosomal protein L13 (COG0102): DN745_RS04025 (WP_111332401.1, 143 aa)
- RplN, Ribosomal protein L14 (COG0093): DN745_RS01055 (WP_111331338.1, 122 aa)
- RplO, Ribosomal protein L15 (COG0200): DN745_RS01100 (WP_111331356.1, 147 aa)
- RplP, Ribosomal protein L16/L10AE (COG0197): DN745_RS01040 (WP_111331332.1, 138 aa)
- RplQ, Ribosomal protein L17 (COG0203): DN745_RS01140 (WP_111331368.1, 150 aa)
- RplR, Ribosomal protein L18 (COG0256): DN745_RS01085 (WP_111331350.1, 121 aa)
- RplS, Ribosomal protein L19 (COG0335): DN745_RS13840 (WP_111335756.1, 119 aa)
- RplT, Ribosomal protein L20 (COG0292): DN745_RS02870 (WP_111331992.1, 118 aa)
- RplU, Ribosomal protein L21 (COG0261): DN745_RS11325 (WP_111334915.1, 105 aa)
- RplV, Ribosomal protein L22 (COG0091): DN745_RS01030 (WP_111331328.1, 121 aa)
- RplW, Ribosomal protein L23 (COG0089): DN745_RS01015 (WP_111331322.1, 105 aa)
- RplX, Ribosomal protein L24 (COG0198): DN745_RS01060 (WP_111331340.1, 131 aa)
- RplY, Ribosomal protein L25 (general stress protein Ctc) (COG1825): DN745_RS11470 (WP_111334984.1, 220 aa)
- RpmA, Ribosomal protein L27 (COG0211): DN745_RS11330 (WP_111334917.1, 91 aa)
- RpmB, Ribosomal protein L28 (COG0227): DN745_RS01545 (WP_111331511.1, 80 aa)
- RpmC, Ribosomal protein L29 (COG0255): DN745_RS01045 (WP_111331334.1, 65 aa)
- RpmD, Ribosomal protein L30/L7E (COG1841): DN745_RS01095 (WP_111331354.1, 61 aa)
- RpmE, Ribosomal protein L31 (COG0254): DN745_RS05170 (WP_111332748.1, 90 aa)
- RpmF, Ribosomal protein L32 (COG0333): DN745_RS06995 (WP_111333322.1, 61 aa)
- RpmG, Ribosomal protein L33 (COG0267): DN745_RS19065 (WP_111337456.1, 51 aa)
- RpmH, Ribosomal protein L34 (COG0230): DN745_RS02150 (WP_111331743.1, 55 aa)
- RpmI, Ribosomal protein L35 (COG0291): DN745_RS02875 (WP_111331994.1, 66 aa)
- RpmJ, Ribosomal protein L36 (COG0257): DN745_RS01120 (WP_111337488.1, 37 aa)
